Galactose metabolism in Nitrosomonas communis

Class: Carbohydrate metabolism. Proteins placed by automatic annotation (unreviewed entries).

Member: UDP-glucose 4-epimerase (EC 5.1.3.2). Genes: AAW31_01600 (A0A0F7KB56), SAMN05421863_101930 (A0A1I4PCE9)
  UDP-alpha-D-glucose = UDP-alpha-D-galactose [RHEA:22168]
